familial erythrocytosis 6
Mus musculus, Rat Genome Database disease ontology annotations

A primary polycythemia characterized by high oxygen affinity hemoglobin and compensatory polycythemia that has material basis in heterozygous mutation in HBB on chromosome 11p15.4.

Identifier: DOID:0111632
Synonyms: beta-globin type erythrocytosis; beta-globin type polycythemia; ECYT6; erythrocytosis 6
Parent terms: is a primary polycythemia
Evidence codes: ISO sequence orthology

Genes annotated directly (1):
- Hbb-b1 (hemoglobin, beta adult major chain): ISO from OMIM; ISO from ClinVar PMID:10722117; ISO from ClinVar PMID:8037197
